Succinyl-CoA degradation in Mycobacterium simiae

Class: Ketone metabolism. Proteins placed by automatic annotation (unreviewed entries).

Other members. Genes: B5M45_12860 (A0A1X0Y7D9)
